Organism: Cupriavidus necator H16. Proteins placed by automatic annotation (unreviewed entries).

Member: phosphogluconate dehydratase (EC 4.2.1.12). Genes: edd2 (H16_B2567, Q0JY25), edd1 (H16_A1178, Q0KCF2)
  6-phospho-D-gluconate = 2-dehydro-3-deoxy-6-phospho-D-gluconate + H2O [RHEA:17277]

Pathway: Entner-Doudoroff pathway (carbohydrate metabolism) in Cupriavidus necator H16.
